Lysine biosynthesis in Roseobacter litoralis Och 149

Genome GCF_000154785.2 (Alphaproteobacteria); 10 of 12 orthologous groups present.

- MetL1, Aspartate kinase (COG0527; EC 2.7.2.4): RLO149_RS06250 (WP_013961234.1, 412 aa)
  L-aspartate + ATP = 4-phospho-L-aspartate + ADP
- Asd, Aspartate-semialdehyde dehydrogenase (COG0136; EC 1.2.1.11): RLO149_RS20780 (WP_013964055.1, 340 aa)
  L-aspartate 4-semialdehyde + phosphate + NADP(+) = 4-phospho-L-aspartate + NADPH + H(+)
- DapA, 4-hydroxy-tetrahydrodipicolinate synthase (COG0329; EC 4.3.3.7): RLO149_RS00875 (WP_013960157.1, 291 aa)
  L-aspartate 4-semialdehyde + pyruvate = (2S,4S)-4-hydroxy-2,3,4,5-tetrahydrodipicolinate + H2O + H(+)
- DapB, 4-hydroxy-tetrahydrodipicolinate reductase (COG0289; EC 1.17.1.8): RLO149_RS18865 (WP_013963675.1, 272 aa)
  (1) (S)-2,3,4,5-tetrahydrodipicolinate + NAD(+) + H2O = (2S,4S)-4-hydroxy-2,3,4,5-tetrahydrodipicolinate + NADH + H(+). (2) (S)-2,3,4,5-tetrahydrodipicolinate + NADP(+) + H2O = (2S,4S)-4-hydroxy-2,3,4,5-tetrahydrodipicolinate + NADPH + H(+)
- DapD, Tetrahydrodipicolinate N-succinyltransferase (COG2171; EC 2.3.1.117): RLO149_RS21305 (WP_013964155.1, 275 aa)
  (S)-2,3,4,5-tetrahydrodipicolinate + succinyl-CoA + H2O = (S)-2-succinylamino-6-oxoheptanedioate + CoA
- AbgB, N-acetyldiaminopimelate deacetylase (COG1473; EC 3.5.1.47): RLO149_RS11450 (WP_013962254.1, 389 aa), RLO149_RS12285 (WP_013962416.1, 387 aa)
  N-acetyl-(2S,6S)-2,6-diaminopimelate + H2O = (2S,6S)-2,6-diaminopimelate + acetate
- DapF, Diaminopimelate epimerase (COG0253; EC 5.1.1.7): RLO149_RS19570 (WP_044025454.1, 277 aa)
  (2S,6S)-2,6-diaminopimelate = meso-2,6-diaminopimelate
- LysA, Diaminopimelate decarboxylase (COG0019; EC 4.1.1.20): RLO149_RS15140 (WP_013962977.1, 421 aa)
  meso-2,6-diaminopimelate + H(+) = L-lysine + CO2
- ARO8, 2-aminoadipate aminotransferase (COG1167; EC 2.6.1.39): RLO149_RS00905 (WP_013960163.1, 493 aa), RLO149_RS03825 (WP_013960745.1, 495 aa), RLO149_RS15745 (WP_013963099.1, 487 aa)
  L-2-aminoadipate + 2-oxoglutarate = 2-oxoadipate + L-glutamate
- LysX, LysW-2-aminoadipate ligase (COG0189; EC 6.3.2.43): RLO149_RS07165 (WP_013961414.1, 459 aa), RLO149_RS17440 (WP_013963418.1, 313 aa)
  [amino-group carrier protein]-C-terminal-L-glutamate + L-2-aminoadipate + ATP = [amino-group carrier protein]-C-terminal-N-(1,4-dicarboxybutan-1-yl)-L-glutamine + ADP + phosphate + H(+)
Not found in this genome: Lys2b (COG3320), Saccharopine reductase (COG1748)
